Na+-translocating Fd:NADH oxidoreductase in Ktedonobacterales bacterium

Genome GCA_030167145.1 (Chloroflexota); 1 of 6 orthologous groups present.

- RnfC, Na+-translocating ferredoxin:NAD+ oxidoreductase  RNF, RnfC subunit (COG4656; EC 7.2.1.2): OJF49_003861 (WIG61113.1, 90 aa)
Not found in this genome: RnfA (COG4657), RnfB (COG2878), RnfD (COG4658), RnfE (COG4660), RnfG (COG4659)
